# Folate transport and metabolism - Vigna umbellata (ricebean)
KEGG pathway vum04981
Organism: Vigna umbellata (ricebean) (Eukaryotes > Plants > Eudicots > Pea family)
The steps and any description are KEGG's general ones. This genome's genes are matched to them by orthology.
Only part of this genome's gene assignments is listed here.
Class: Organismal Systems > Digestive system

Genes:
- HMT2 (124823901): selenocysteine methyltransferase-like [K00547; EC 2.1.1.10]
- LOC124836411 (124836411): homocysteine S-methyltransferase 3-like isoform X1 [K00547; EC 2.1.1.10]
- 124821686: serine hydroxymethyltransferase, mitochondrial-like [K00600; EC 2.1.2.1]
- 124825936: serine hydroxymethyltransferase 3, chloroplastic-like [K00600; EC 2.1.2.1]
- 124826150: serine hydroxymethyltransferase, mitochondrial [K00600; EC 2.1.2.1]
- 124827959: serine hydroxymethyltransferase 4-like [K00600; EC 2.1.2.1]
- 124837964: serine hydroxymethyltransferase 3, chloroplastic-like [K00600; EC 2.1.2.1]
- 124841160: serine hydroxymethyltransferase 7-like [K00600; EC 2.1.2.1]
- 124843998: serine hydroxymethyltransferase 4 [K00600; EC 2.1.2.1]
- 124846059: serine hydroxymethyltransferase 7-like [K00600; EC 2.1.2.1]
- 124840011: folylpolyglutamate synthase-like isoform X1 [K01930; EC 6.3.2.17]
- DFB (124848574): folylpolyglutamate synthase isoform X1 [K01930; EC 6.3.2.17]
- 5-FCL (124841776): 5-formyltetrahydrofolate cyclo-ligase, mitochondrial [K01934; EC 6.3.3.2]
- COG0212 (124848198): 5-formyltetrahydrofolate cyclo-ligase-like protein COG0212 [K01934; EC 6.3.3.2]
- 124835531: ABC transporter C family member 10-like [K05666]
- 124833862: ABC transporter G family member STR2-like [K05681]
